Methionine and cysteine metabolism in Bacteroides fragilis ERR1203962
Subsystem of AGORA2 Bacteroides fragilis ERR1203962, a genome-scale metabolic model of Bacteroides fragilis ERR1203962, version 2.01. It holds 15 reactions and 19 genes.

1. Adenosylhomocysteinase (AHC), EC 3.3.1.1
   S-Adenosyl-L-homocysteine + H2O <-> Adenosine + L-homocysteine  (cytosol)
   Genes: ERR1203962.contigs.RAST.CDS.625

2. O-Acetyl-L-homoserine acetate-lyase (AHSERL3), EC 2.5.1.49
   O-Acetyl-L-homoserine + Reduced thioredoxin + thiosulfate(2-) <-> Acetate + H+ + L-homocysteine + Sulfite + Oxidized thioredoxin  (cytosol)
   Genes: ERR1203962.contigs.RAST.CDS.1600 or ERR1203962.contigs.RAST.CDS.3777 or ERR1203962.contigs.RAST.CDS.2654

3. cysteine synthase (Thiosulfate) (CYSS3r), EC 2.5.1.47
   O-Acetyl-L-serine + Reduced thioredoxin + thiosulfate(2-) <-> Acetate + L-cysteine + H+ + Sulfite + Oxidized thioredoxin  (cytosol)
   Genes: ERR1203962.contigs.RAST.CDS.879 or ERR1203962.contigs.RAST.CDS.1421

4. Cysteine Desulfhydrase (CYSDS), EC 4.4.1.1
   L-cysteine + H2O -> Hydrogen sulfide + Ammonium + Pyruvate  (cytosol)
   Genes: ERR1203962.contigs.RAST.CDS.2653 or ERR1203962.contigs.RAST.CDS.3431

5. O-acetylhomoserine (thiol)-lyase (AHSERL2), EC 2.5.1.49
   O-Acetyl-L-homoserine + Hydrogen sulfide -> Acetate + H+ + L-homocysteine  (cytosol)
   Genes: ERR1203962.contigs.RAST.CDS.3777 or ERR1203962.contigs.RAST.CDS.2654 or ERR1203962.contigs.RAST.CDS.1600

6. 5-MethyltetrahydrofolateL-homocysteine S-methyltransferase (METSr), EC 2.1.1.13
   5-Methyltetrahydrofolate + L-homocysteine <-> H+ + L-methionine + 5,6,7,8-Tetrahydrofolate  (cytosol)
   Genes: (ERR1203962.contigs.RAST.CDS.2464 or ERR1203962.contigs.RAST.CDS.2387) or (ERR1203962.contigs.RAST.CDS.2268 or ERR1203962.contigs.RAST.CDS.2307)

7. Methionine Adenosyltransferase (METAT), EC 2.5.1.6
   ATP + H2O + L-methionine -> S-Adenosyl-L-methionine + phosphate + Diphosphate  (cytosol)
   Genes: ERR1203962.contigs.RAST.CDS.948

8. L-methionine-S-oxide reductase, reversible (METSOXR1r), EC 1.8.4.13, 1.8.4.14
   L-Methionine Sulfoxide + Reduced thioredoxin <-> H2O + L-methionine + Oxidized thioredoxin  (cytosol)
   Genes: ERR1203962.contigs.RAST.CDS.3804

9. cysteine synthase (CYSS), EC 2.5.1.47
   O-Acetyl-L-serine + Hydrogen sulfide -> Acetate + L-cysteine + H+  (cytosol)
   Genes: ERR1203962.contigs.RAST.CDS.879 or ERR1203962.contigs.RAST.CDS.1421

10. O-succinylhomoserine lyase (H2S), irreversible (SHSL2), EC 4.2.99.9
   Hydrogen sulfide + O-Succinyl-L-homoserine -> H+ + L-homocysteine + Succinate  (cytosol)
   Genes: ERR1203962.contigs.RAST.CDS.2654 or ERR1203962.contigs.RAST.CDS.3777 or ERR1203962.contigs.RAST.CDS.1600

11. S-adenosylhomocysteine nucleosidase reversible (AHCYSNS_r), EC 3.2.2.9
   S-Adenosyl-L-homocysteine + H2O <-> Adenine + S-Ribosyl-L-homocysteine  (cytosol)
   Genes: ERR1203962.contigs.RAST.CDS.3829 and ERR1203962.contigs.RAST.CDS.3829

12. cystathionine b-lyase (CYSTL), EC 4.4.1.8
   L-cystathionine + H2O -> L-homocysteine + Ammonium + Pyruvate  (cytosol)
   Genes: ERR1203962.contigs.RAST.CDS.3431 or ERR1203962.contigs.RAST.CDS.2653

13. homoserine O-succinyltransferase (HSST), EC 2.3.1.46
   L-homoserine + Succinyl-CoA -> CoA + O-Succinyl-L-homoserine  (cytosol)
   Genes: ERR1203962.contigs.RAST.CDS.3044

14. Serine acetyltransferase (EC 2.3.1.30) (SERATi)
   Acetyl-CoA + L-serine -> O-Acetyl-L-serine + CoA  (cytosol)
   Genes: ERR1203962.contigs.RAST.CDS.759 or ERR1203962.contigs.RAST.CDS.4497

15. L-Serine Ammonia-Lyase Ec:4.3.1.17 (r0060)
   L-serine -> Ammonium + Pyruvate  (cytosol)
   Genes: ERR1203962.contigs.RAST.CDS.1673 and ERR1203962.contigs.RAST.CDS.1673

Genes: ERR1203962.contigs.RAST.CDS.625, ERR1203962.contigs.RAST.CDS.3829, ERR1203962.contigs.RAST.CDS.3777, ERR1203962.contigs.RAST.CDS.2654, ERR1203962.contigs.RAST.CDS.1600, ERR1203962.contigs.RAST.CDS.2653, ERR1203962.contigs.RAST.CDS.3431, ERR1203962.contigs.RAST.CDS.879, ERR1203962.contigs.RAST.CDS.1421, ERR1203962.contigs.RAST.CDS.3044, ERR1203962.contigs.RAST.CDS.948, ERR1203962.contigs.RAST.CDS.3804, ERR1203962.contigs.RAST.CDS.2464, ERR1203962.contigs.RAST.CDS.2387, ERR1203962.contigs.RAST.CDS.2268, ERR1203962.contigs.RAST.CDS.2307, ERR1203962.contigs.RAST.CDS.759, ERR1203962.contigs.RAST.CDS.4497, ERR1203962.contigs.RAST.CDS.1673